One subsystem of EMBL GEMs Actinomadura meyerae DSM 44715, a genome-scale metabolic model of Actinomadura meyerae DSM 44715: 4 reactions and 3 genes.
The model file names no subsystems; reactions are grouped by the subsystem or pathway that their identifiers have in BiGG, VMH, KEGG or MetaCyc, so a group may be only a fragment of its pathway.

1. Glycerate kinase, EC 2.7.1.31
   ATP + (R)-Glycerate => 3-Phospho-D-glycerate + ADP + H+  (cytosol)
   Genes: WP_089325918.1

2. Glycolate dehydrogenase (NAD), EC 1.1.1.79
   Glyoxylate + H+ + NADH => Glycolate + NAD+  (cytosol)
   Genes: WP_089328437.1 or WP_089328986.1

3. Glycolate dehydrogenase (NADP), EC 1.1.1.79
   Glyoxylate + H+ + NADPH => Glycolate + NADP+  (cytosol)
   Genes: WP_089328437.1

4. OXACOAL, EC 6.2.1.8
   ATP + CoA + Oxalate => AMP + Oxalyl-CoA + Diphosphate  (cytosol)

Genes: WP_089325918.1, WP_089328437.1, WP_089328986.1

Subsystem: Glyoxylate Metabolism